A KEGG organism pathway
Organism: Vagococcus penaei (Prokaryotes > Bacteria > Bacilli > Vagococcus)
Projected from a reference pathway through KEGG orthologs, so not all of it need apply to this organism.

## Reactions
Pyruvate => (S)-2-Acetolactate. (S)-2-Acetolactate + CO2 <=> 2 Pyruvate (R00226, EC 2.2.1.6). Catalysed by acetolactate synthase I/II/III large subunit: BW732_09265.
(S)-2-Acetolactate => (R)-Acetoin. (S)-2-Acetolactate <=> (R)-Acetoin + CO2 (R02948, EC 4.1.1.5). Catalysed by acetolactate decarboxylase: BW732_09270.

Name of this pathway: C5-Branched dibasic acid metabolism - Vagococcus penaei
KEGG pathway vpi00660
Class: Metabolism > Carbohydrate metabolism
